Fatty acid biosynthesis in Yersinia canariae

Class: Lipid metabolism. Proteins placed by automatic annotation (unreviewed entries).

Member: enoyl-[acyl-carrier-protein] reductase (NADH) (EC 1.3.1.9); trans-2-enoyl-CoA reductase (NAD(+)) (EC 1.3.1.44). Genes: fabV (F0T03_21690, A0A857F431)
  a 2,3-saturated acyl-[ACP] + NAD(+) = a (2E)-enoyl-[ACP] + NADH + H(+) [RHEA:10240]
  a 2,3-saturated acyl-CoA + NAD(+) = a (2E)-enoyl-CoA + NADH + H(+) [RHEA:18177]
Member: beta-ketoacyl-[acyl-carrier-protein] synthase III (EC 2.3.1.180). Genes: fabH (F0T03_09015, A0A857EYR2)
  malonyl-[ACP] + acetyl-CoA + H(+) = 3-oxobutanoyl-[ACP] + CO2 + CoA [RHEA:12080]
Member: 3-hydroxyacyl-[acyl-carrier-protein] dehydratase (EC 4.2.1.59); trans-2-decenoyl-[acyl-carrier-protein] isomerase (EC 5.3.3.14). Genes: fabA (F0T03_08705, A0A857EZM3)
  a (3R)-hydroxyacyl-[ACP] = a (2E)-enoyl-[ACP] + H2O [RHEA:13097]
  (3R)-hydroxydecanoyl-[ACP] = (2E)-decenoyl-[ACP] + H2O [RHEA:41860]
  (2E)-decenoyl-[ACP] = (3Z)-decenoyl-[ACP] [RHEA:23568]
Member: 3-oxoacyl-[acyl-carrier-protein] reductase (EC 1.1.1.100). Genes: fabG (F0T03_09025, A0A857EY07)
  a (3R)-hydroxyacyl-[ACP] + NADP(+) = a 3-oxoacyl-[ACP] + NADPH + H(+) [RHEA:17397]
Member: beta-ketoacyl-[acyl-carrier-protein] synthase I (EC 2.3.1.41). Genes: fabB (F0T03_07390, A0A857EX51)
  a fatty acyl-[ACP] + malonyl-[ACP] + H(+) = a 3-oxoacyl-[ACP] + holo-[ACP] + CO2 [RHEA:22836]
  (3Z)-decenoyl-[ACP] + malonyl-[ACP] + H(+) = 3-oxo-(5Z)-dodecenoyl-[ACP] + holo-[ACP] + CO2 [RHEA:54940]
Member: beta-ketoacyl-[acyl-carrier-protein] synthase I (EC 2.3.1.41); beta-ketoacyl-[acyl-carrier-protein] synthase II (EC 2.3.1.179). Genes: fabF (F0T03_08695, A0A857EXV0), fabF (F0T03_09035, A0A857EZU2)
  a fatty acyl-[ACP] + malonyl-[ACP] + H(+) = a 3-oxoacyl-[ACP] + holo-[ACP] + CO2 [RHEA:22836]
  (9Z)-hexadecenoyl-[ACP] + malonyl-[ACP] + H(+) = 3-oxo-(11Z)-octadecenoyl-[ACP] + holo-[ACP] + CO2 [RHEA:55040]
Member: [acyl-carrier-protein] S-malonyltransferase (EC 2.3.1.39). Genes: fabD (F0T03_09020, A0A857EZY8)
  holo-[ACP] + malonyl-CoA = malonyl-[ACP] + CoA [RHEA:41792]
Other members. Genes: F0T03_04535 (A0A857EYA7), acpP (F0T03_09030, A0A857EZ85), accB (F0T03_19670, A0A857F3A4)
